Organism: Rufibacter radiotolerans. Proteins placed by automatic annotation (unreviewed entries).

Member: enoyl-[acyl-carrier-protein] reductase (NADH) (EC 1.3.1.9); trans-2-enoyl-CoA reductase (NAD(+)) (EC 1.3.1.44). Genes: fabV (TH63_02060, A0A0H4VLS9)
  a 2,3-saturated acyl-[ACP] + NAD(+) = a (2E)-enoyl-[ACP] + NADH + H(+) [RHEA:10240]
  a 2,3-saturated acyl-CoA + NAD(+) = a (2E)-enoyl-CoA + NADH + H(+) [RHEA:18177]
Member: beta-ketoacyl-[acyl-carrier-protein] synthase III (EC 2.3.1.180). Genes: fabH (TH63_05510, A0A0H4VMW3), fabH (TH63_07235, A0A0H4VNN1)
  malonyl-[ACP] + acetyl-CoA + H(+) = 3-oxobutanoyl-[ACP] + CO2 + CoA [RHEA:12080]
Member: 3-oxoacyl-[acyl-carrier-protein] reductase (EC 1.1.1.100). Genes: TH63_03300 (A0A0H4VHR3)
  a (3R)-hydroxyacyl-[ACP] + NADP(+) = a 3-oxoacyl-[ACP] + NADPH + H(+) [RHEA:17397]
Member: beta-ketoacyl-[acyl-carrier-protein] synthase I (EC 2.3.1.41); beta-ketoacyl-[acyl-carrier-protein] synthase II (EC 2.3.1.179). Genes: TH63_02545 (A0A0H4VGM4)
  a fatty acyl-[ACP] + malonyl-[ACP] + H(+) = a 3-oxoacyl-[ACP] + holo-[ACP] + CO2 [RHEA:22836]
  (9Z)-hexadecenoyl-[ACP] + malonyl-[ACP] + H(+) = 3-oxo-(11Z)-octadecenoyl-[ACP] + holo-[ACP] + CO2 [RHEA:55040]
Other members. Genes: TH63_05500 (A0A0H4VHN4), acpP (TH63_02540, A0A0H4VLZ3)

Pathway: fatty acid biosynthesis (lipid metabolism) in Rufibacter radiotolerans.
